Lanosterol biosynthesis in Penicillium polonicum

Class: Terpene metabolism. Proteins placed by automatic annotation (unreviewed entries).

Sub-pathway: lanosterol from farnesyl diphosphate
Step 2 of 3: squalene monooxygenase (EC 1.14.14.17). Genes: PENPOL_c005G07168 (A0A1V6NLR8)
  squalene + reduced [NADPH--hemoprotein reductase] + O2 = (S)-2,3-epoxysqualene + oxidized [NADPH--hemoprotein reductase] + H2O + H(+) [RHEA:25282]
